One subsystem of ecMitoYeast (mitoYeast-GEM), a genome-scale metabolic model of Saccharomyces cerevisiae S288C: 100 reactions and 16 genes.

1. IPS phospholipase C (No1)
   H2O [endoplasmic reticulum] + mannosylinositol phosphorylceramide A (C24) [endoplasmic reticulum] + 1.3228e-05 holo_prot_P40015 [mitochondrial outer membrane] => ceramide-1 (C24) [endoplasmic reticulum] + mannose-1D-myo-inositol 1-phosphate [endoplasmic reticulum]
   Genes: ISC1 [YER019W]

2. ceramide-1 hydroxylase (24C) (No1)
   ceramide-1 (C24) [endoplasmic reticulum] + H+ [endoplasmic reticulum] + NADPH [endoplasmic reticulum] + oxygen [endoplasmic reticulum] + 3.0864e-07 holo_prot_P38992 [cytoplasm] => ceramide-2 (C24) [endoplasmic reticulum] + H2O [endoplasmic reticulum] + NADP(+) [endoplasmic reticulum]
   Genes: SUR2 [YDR297W]

3. dihydroceramidase (No1)
   ceramide-2 (C24) [endoplasmic reticulum] + 1.7253e-06 holo_prot_Q02896 [cytoplasm] => lignoceric acid [endoplasmic reticulum] + phytosphingosine [endoplasmic reticulum]
   Genes: YDC1 [YPL087W]

4. dihydroceramidase (No1)
   lignoceric acid [endoplasmic reticulum] + sphinganine [endoplasmic reticulum] + 1.7253e-06 holo_prot_Q02896 [cytoplasm] => ceramide-1 (C24) [endoplasmic reticulum]
   Genes: YDC1 [YPL087W]

5. dihydroceramidase (reversible) (No1)
   ceramide-1 (C24) [endoplasmic reticulum] + 1.7253e-06 holo_prot_Q02896 [cytoplasm] => lignoceric acid [endoplasmic reticulum] + sphinganine [endoplasmic reticulum]
   Genes: YDC1 [YPL087W]

6. phytoceramidase (No1)
   lignoceric acid [endoplasmic reticulum] + phytosphingosine [endoplasmic reticulum] + 1.7253e-06 holo_prot_P38298 [cytoplasm] => ceramide-2 (C24) [endoplasmic reticulum]
   Genes: YPC1 [YBR183W]

7. ceramide-1 synthase (24C) (arm)
   sphinganine + tetracosanoyl-CoA => pmet_r_0263  (endoplasmic reticulum)
   Genes: (LAG1 [YHL003C] and LIP1 [YMR298W]) or (LAC1 [YKL008C] and LIP1 [YMR298W])

8. ceramide-1 synthase (24C) (No1)
   0.0046922 holo_prot_P38703 [cytoplasm] + 0.0046922 holo_prot_Q03579 [cytoplasm] + pmet_r_0263 [endoplasmic reticulum] => ceramide-1 (C24) [endoplasmic reticulum] + coenzyme A [endoplasmic reticulum] + H+ [endoplasmic reticulum]
   Genes: LAG1 [YHL003C] and LIP1 [YMR298W]

9. ceramide-1 synthase (24C) (No2)
   0.0046922 holo_prot_P28496 [cytoplasm] + 0.0046922 holo_prot_Q03579 [cytoplasm] + pmet_r_0263 [endoplasmic reticulum] => ceramide-1 (C24) [endoplasmic reticulum] + coenzyme A [endoplasmic reticulum] + H+ [endoplasmic reticulum]
   Genes: LAC1 [YKL008C] and LIP1 [YMR298W]

10. ceramide-1 synthase (26C) (arm)
   hexacosanoyl-CoA + sphinganine => pmet_r_0264  (endoplasmic reticulum)
   Genes: (LAG1 [YHL003C] and LIP1 [YMR298W]) or (LAC1 [YKL008C] and LIP1 [YMR298W])

11. ceramide-1 synthase (26C) (No1)
   0.0046922 holo_prot_P38703 [cytoplasm] + 0.0046922 holo_prot_Q03579 [cytoplasm] + pmet_r_0264 [endoplasmic reticulum] => ceramide-1 (C26) [endoplasmic reticulum] + coenzyme A [endoplasmic reticulum] + H+ [endoplasmic reticulum]
   Genes: LAG1 [YHL003C] and LIP1 [YMR298W]

12. ceramide-1 hydroxylase (26C) (No1)
   ceramide-1 (C26) [endoplasmic reticulum] + H+ [endoplasmic reticulum] + NADPH [endoplasmic reticulum] + oxygen [endoplasmic reticulum] + 3.0864e-07 holo_prot_P38992 [cytoplasm] => ceramide-2 (C26) [endoplasmic reticulum] + H2O [endoplasmic reticulum] + NADP(+) [endoplasmic reticulum]
   Genes: SUR2 [YDR297W]

13. dihydroceramidase (No1)
   ceramide-2 (C26) [endoplasmic reticulum] + 1.7253e-06 holo_prot_Q02896 [cytoplasm] => cerotic acid [endoplasmic reticulum] + phytosphingosine [endoplasmic reticulum]
   Genes: YDC1 [YPL087W]

14. dihydroceramidase (No1)
   cerotic acid [endoplasmic reticulum] + sphinganine [endoplasmic reticulum] + 1.7253e-06 holo_prot_Q02896 [cytoplasm] => ceramide-1 (C26) [endoplasmic reticulum]
   Genes: YDC1 [YPL087W]

15. dihydroceramidase (reversible) (No1)
   ceramide-1 (C26) [endoplasmic reticulum] + 1.7253e-06 holo_prot_Q02896 [cytoplasm] => cerotic acid [endoplasmic reticulum] + sphinganine [endoplasmic reticulum]
   Genes: YDC1 [YPL087W]

16. phytosphingosine synthesis (No1)
   H+ [endoplasmic reticulum] + NADPH [endoplasmic reticulum] + oxygen [endoplasmic reticulum] + sphinganine [endoplasmic reticulum] + 3.0864e-07 holo_prot_P38992 [cytoplasm] => H2O [endoplasmic reticulum] + NADP(+) [endoplasmic reticulum] + phytosphingosine [endoplasmic reticulum]
   Genes: SUR2 [YDR297W]

17. ceramide-2 synthase (24C) (arm)
   phytosphingosine + tetracosanoyl-CoA => pmet_r_0265  (endoplasmic reticulum)
   Genes: (LAG1 [YHL003C] and LIP1 [YMR298W]) or (LAC1 [YKL008C] and LIP1 [YMR298W])

18. ceramide-2 synthase (24C) (No1)
   0.0046922 holo_prot_P38703 [cytoplasm] + 0.0046922 holo_prot_Q03579 [cytoplasm] + pmet_r_0265 [endoplasmic reticulum] => ceramide-2 (C24) [endoplasmic reticulum] + coenzyme A [endoplasmic reticulum] + H+ [endoplasmic reticulum]
   Genes: LAG1 [YHL003C] and LIP1 [YMR298W]

19. ceramide-2 synthase (24C) (No2)
   0.0046922 holo_prot_P28496 [cytoplasm] + 0.0046922 holo_prot_Q03579 [cytoplasm] + pmet_r_0265 [endoplasmic reticulum] => ceramide-2 (C24) [endoplasmic reticulum] + coenzyme A [endoplasmic reticulum] + H+ [endoplasmic reticulum]
   Genes: LAC1 [YKL008C] and LIP1 [YMR298W]

20. ceramide-2 synthase (26C) (arm)
   hexacosanoyl-CoA + phytosphingosine => pmet_r_0266  (endoplasmic reticulum)
   Genes: (LAG1 [YHL003C] and LIP1 [YMR298W]) or (LAC1 [YKL008C] and LIP1 [YMR298W])

21. ceramide-2 synthase (26C) (No1)
   0.0046922 holo_prot_P38703 [cytoplasm] + 0.0046922 holo_prot_Q03579 [cytoplasm] + pmet_r_0266 [endoplasmic reticulum] => ceramide-2 (C26) [endoplasmic reticulum] + coenzyme A [endoplasmic reticulum] + H+ [endoplasmic reticulum]
   Genes: LAG1 [YHL003C] and LIP1 [YMR298W]

22. ceramide-2 synthase (26C) (No2)
   0.0046922 holo_prot_P28496 [cytoplasm] + 0.0046922 holo_prot_Q03579 [cytoplasm] + pmet_r_0266 [endoplasmic reticulum] => ceramide-2 (C26) [endoplasmic reticulum] + coenzyme A [endoplasmic reticulum] + H+ [endoplasmic reticulum]
   Genes: LAC1 [YKL008C] and LIP1 [YMR298W]

23. sphingolipid long chain base kinase (phytosphingosine) (arm)
   ATP + phytosphingosine => pmet_r_1006  (endoplasmic reticulum)
   Genes: LCB5 [YLR260W] or LCB4 [YOR171C]

24. sphingolipid long chain base kinase (phytosphingosine) (No1)
   0.0065053 holo_prot_Q06147 [cytoplasm] + pmet_r_1006 [endoplasmic reticulum] => ADP [endoplasmic reticulum] + H+ [endoplasmic reticulum] + phytosphingosine 1-phosphate [endoplasmic reticulum]
   Genes: LCB5 [YLR260W]

25. Phytosphingosine phosphate lyase (No1)
   phytosphingosine 1-phosphate [endoplasmic reticulum] + 6.4599e-06 holo_prot_Q05567 [cytoplasm] => 2-hydroxyhexadecanal [endoplasmic reticulum] + O-phosphoethanolamine [endoplasmic reticulum]
   Genes: DPL1 [YDR294C]

26. sphingoid base-phosphate phosphatase (phytosphingosine 1-phosphate) (arm)
   H2O + phytosphingosine 1-phosphate => pmet_r_1004  (endoplasmic reticulum)
   Genes: LCB3 [YJL134W] or YSR3 [YKR053C]

27. sphingoid base-phosphate phosphatase (phytosphingosine 1-phosphate) (No1)
   3.3347e-07 holo_prot_P47013 [cytoplasm] + pmet_r_1004 [endoplasmic reticulum] => phosphate [endoplasmic reticulum] + phytosphingosine [endoplasmic reticulum]
   Genes: LCB3 [YJL134W]

28. sphingoid base-phosphate phosphatase (phytosphingosine 1-phosphate) (No2)
   3.3347e-07 holo_prot_P23501 [cytoplasm] + pmet_r_1004 [endoplasmic reticulum] => phosphate [endoplasmic reticulum] + phytosphingosine [endoplasmic reticulum]
   Genes: YSR3 [YKR053C]

29. sphingolipid long chain base kinase (phytosphingosine) (No2)
   0.0065053 holo_prot_Q12246 [cytoplasm] + pmet_r_1006 [endoplasmic reticulum] => ADP [endoplasmic reticulum] + H+ [endoplasmic reticulum] + phytosphingosine 1-phosphate [endoplasmic reticulum]
   Genes: LCB4 [YOR171C]

30. sphingolipid long chain base kinase (sphinganine) (arm)
   ATP + sphinganine => pmet_r_1007  (endoplasmic reticulum)
   Genes: LCB5 [YLR260W] or LCB4 [YOR171C]

31. sphingolipid long chain base kinase (sphinganine) (No1)
   0.0065053 holo_prot_Q06147 [cytoplasm] + pmet_r_1007 [endoplasmic reticulum] => ADP [endoplasmic reticulum] + H+ [endoplasmic reticulum] + sphinganine 1-phosphate [endoplasmic reticulum]
   Genes: LCB5 [YLR260W]

32. sphinganine phosphate lyase (No1)
   sphinganine 1-phosphate [endoplasmic reticulum] + 6.4599e-06 holo_prot_Q05567 [cytoplasm] => hexadecanal [endoplasmic reticulum] + O-phosphoethanolamine [endoplasmic reticulum]
   Genes: DPL1 [YDR294C]

33. sphingoid base-phosphate phosphatase (sphinganine 1-phosphatase) (arm)
   H2O + sphinganine 1-phosphate => pmet_r_1005  (endoplasmic reticulum)
   Genes: LCB3 [YJL134W] or YSR3 [YKR053C]

34. sphingoid base-phosphate phosphatase (sphinganine 1-phosphatase) (No1)
   3.3347e-07 holo_prot_P47013 [cytoplasm] + pmet_r_1005 [endoplasmic reticulum] => phosphate [endoplasmic reticulum] + sphinganine [endoplasmic reticulum]
   Genes: LCB3 [YJL134W]

35. sphingoid base-phosphate phosphatase (sphinganine 1-phosphatase) (No2)
   3.3347e-07 holo_prot_P23501 [cytoplasm] + pmet_r_1005 [endoplasmic reticulum] => phosphate [endoplasmic reticulum] + sphinganine [endoplasmic reticulum]
   Genes: YSR3 [YKR053C]

36. sphingolipid long chain base kinase (sphinganine) (No2)
   0.0065053 holo_prot_Q12246 [cytoplasm] + pmet_r_1007 [endoplasmic reticulum] => ADP [endoplasmic reticulum] + H+ [endoplasmic reticulum] + sphinganine 1-phosphate [endoplasmic reticulum]
   Genes: LCB4 [YOR171C]

37. ceramide-1 synthase (26C) (No2)
   0.0046922 holo_prot_P28496 [cytoplasm] + 0.0046922 holo_prot_Q03579 [cytoplasm] + pmet_r_0264 [endoplasmic reticulum] => ceramide-1 (C26) [endoplasmic reticulum] + coenzyme A [endoplasmic reticulum] + H+ [endoplasmic reticulum]
   Genes: LAC1 [YKL008C] and LIP1 [YMR298W]

38. IPS phospholipase C (No1)
   H2O [endoplasmic reticulum] + mannosylinositol phosphorylceramide A (C26) [endoplasmic reticulum] + 1.3228e-05 holo_prot_P40015 [mitochondrial outer membrane] => ceramide-1 (C26) [endoplasmic reticulum] + mannose-1D-myo-inositol 1-phosphate [endoplasmic reticulum]
   Genes: ISC1 [YER019W]

39. IPS phospholipase C (No1)
   H2O [endoplasmic reticulum] + mannosylinositol phosphorylceramide B' (C24) [endoplasmic reticulum] + 1.3228e-05 holo_prot_P40015 [mitochondrial outer membrane] => ceramide-2' (C24) [endoplasmic reticulum] + mannose-1D-myo-inositol 1-phosphate [endoplasmic reticulum]
   Genes: ISC1 [YER019W]

40. IPS phospholipase C (No1)
   H2O [endoplasmic reticulum] + mannosylinositol phosphorylceramide B' (C26) [endoplasmic reticulum] + 1.3228e-05 holo_prot_P40015 [mitochondrial outer membrane] => ceramide-2' (C26) [endoplasmic reticulum] + mannose-1D-myo-inositol 1-phosphate [endoplasmic reticulum]
   Genes: ISC1 [YER019W]

41. IPS phospholipase C (No1)
   H2O [endoplasmic reticulum] + mannosylinositol phosphorylceramide B (C24) [endoplasmic reticulum] + 1.3228e-05 holo_prot_P40015 [mitochondrial outer membrane] => ceramide-2 (C24) [endoplasmic reticulum] + mannose-1D-myo-inositol 1-phosphate [endoplasmic reticulum]
   Genes: ISC1 [YER019W]

42. IPS phospholipase C (No1)
   H2O [endoplasmic reticulum] + mannosylinositol phosphorylceramide B (C26) [endoplasmic reticulum] + 1.3228e-05 holo_prot_P40015 [mitochondrial outer membrane] => ceramide-2 (C26) [endoplasmic reticulum] + mannose-1D-myo-inositol 1-phosphate [endoplasmic reticulum]
   Genes: ISC1 [YER019W]

43. IPS phospholipase C (No1)
   H2O [endoplasmic reticulum] + mannosylinositol phosphorylceramide C (C24) [endoplasmic reticulum] + 1.3228e-05 holo_prot_P40015 [mitochondrial outer membrane] => ceramide-3 (C24) [endoplasmic reticulum] + mannose-1D-myo-inositol 1-phosphate [endoplasmic reticulum]
   Genes: ISC1 [YER019W]

44. IPS phospholipase C (No1)
   H2O [endoplasmic reticulum] + mannosylinositol phosphorylceramide C (C26) [endoplasmic reticulum] + 1.3228e-05 holo_prot_P40015 [mitochondrial outer membrane] => ceramide-3 (C26) [endoplasmic reticulum] + mannose-1D-myo-inositol 1-phosphate [endoplasmic reticulum]
   Genes: ISC1 [YER019W]

45. IPS phospholipase C (No1)
   H2O [endoplasmic reticulum] + mannosylinositol phosphorylceramide D (C24) [endoplasmic reticulum] + 1.3228e-05 holo_prot_P40015 [mitochondrial outer membrane] => ceramide-4 (C24) [endoplasmic reticulum] + mannose-1D-myo-inositol 1-phosphate [endoplasmic reticulum]
   Genes: ISC1 [YER019W]

46. IPS phospholipase C (No1)
   H2O [endoplasmic reticulum] + mannosylinositol phosphorylceramide D (C26) [endoplasmic reticulum] + 1.3228e-05 holo_prot_P40015 [mitochondrial outer membrane] => ceramide-4 (C26) [endoplasmic reticulum] + mannose-1D-myo-inositol 1-phosphate [endoplasmic reticulum]
   Genes: ISC1 [YER019W]

47. IPS phospholipase C (No1)
   H2O [endoplasmic reticulum] + inositol phosphomannosylinositol phosphoceramide A (C24) [endoplasmic reticulum] + 1.3228e-05 holo_prot_P40015 [mitochondrial outer membrane] => ceramide-1 (C24) [endoplasmic reticulum] + mannose-(1D-myo-inositol 1-phosphate)2 [endoplasmic reticulum]
   Genes: ISC1 [YER019W]

48. IPS phospholipase C (No1)
   H2O [endoplasmic reticulum] + inositol phosphomannosylinositol phosphoceramide A (C26) [endoplasmic reticulum] + 1.3228e-05 holo_prot_P40015 [mitochondrial outer membrane] => ceramide-1 (C26) [endoplasmic reticulum] + mannose-(1D-myo-inositol 1-phosphate)2 [endoplasmic reticulum]
   Genes: ISC1 [YER019W]

49. IPS phospholipase C (No1)
   H2O [endoplasmic reticulum] + inositol phosphomannosylinositol phosphoceramide B' (C24) [endoplasmic reticulum] + 1.3228e-05 holo_prot_P40015 [mitochondrial outer membrane] => ceramide-2' (C24) [endoplasmic reticulum] + mannose-(1D-myo-inositol 1-phosphate)2 [endoplasmic reticulum]
   Genes: ISC1 [YER019W]

50. IPS phospholipase C (No1)
   H2O [endoplasmic reticulum] + inositol phosphomannosylinositol phosphoceramide B' (C26) [endoplasmic reticulum] + 1.3228e-05 holo_prot_P40015 [mitochondrial outer membrane] => ceramide-2' (C26) [endoplasmic reticulum] + mannose-(1D-myo-inositol 1-phosphate)2 [endoplasmic reticulum]
   Genes: ISC1 [YER019W]

51. IPS phospholipase C (No1)
   H2O [endoplasmic reticulum] + inositol phosphomannosylinositol phosphoceramide B (C24) [endoplasmic reticulum] + 1.3228e-05 holo_prot_P40015 [mitochondrial outer membrane] => ceramide-2 (C24) [endoplasmic reticulum] + mannose-(1D-myo-inositol 1-phosphate)2 [endoplasmic reticulum]
   Genes: ISC1 [YER019W]

52. IPS phospholipase C (No1)
   H2O [endoplasmic reticulum] + inositol phosphomannosylinositol phosphoceramide B (C26) [endoplasmic reticulum] + 1.3228e-05 holo_prot_P40015 [mitochondrial outer membrane] => ceramide-2 (C26) [endoplasmic reticulum] + mannose-(1D-myo-inositol 1-phosphate)2 [endoplasmic reticulum]
   Genes: ISC1 [YER019W]

53. IPS phospholipase C (No1)
   H2O [endoplasmic reticulum] + inositol phosphomannosylinositol phosphoceramide C (C24) [endoplasmic reticulum] + 1.3228e-05 holo_prot_P40015 [mitochondrial outer membrane] => ceramide-3 (C24) [endoplasmic reticulum] + mannose-(1D-myo-inositol 1-phosphate)2 [endoplasmic reticulum]
   Genes: ISC1 [YER019W]

54. IPS phospholipase C (No1)
   H2O [endoplasmic reticulum] + inositol phosphomannosylinositol phosphoceramide C (C26) [endoplasmic reticulum] + 1.3228e-05 holo_prot_P40015 [mitochondrial outer membrane] => ceramide-3 (C26) [endoplasmic reticulum] + mannose-(1D-myo-inositol 1-phosphate)2 [endoplasmic reticulum]
   Genes: ISC1 [YER019W]

55. IPS phospholipase C (No1)
   H2O [endoplasmic reticulum] + inositol phosphomannosylinositol phosphoceramide D (C24) [endoplasmic reticulum] + 1.3228e-05 holo_prot_P40015 [mitochondrial outer membrane] => ceramide-4 (C24) [endoplasmic reticulum] + mannose-(1D-myo-inositol 1-phosphate)2 [endoplasmic reticulum]
   Genes: ISC1 [YER019W]

56. IPS phospholipase C (No1)
   H2O [endoplasmic reticulum] + inositol phosphomannosylinositol phosphoceramide D (C26) [endoplasmic reticulum] + 1.3228e-05 holo_prot_P40015 [mitochondrial outer membrane] => ceramide-4 (C26) [endoplasmic reticulum] + mannose-(1D-myo-inositol 1-phosphate)2 [endoplasmic reticulum]
   Genes: ISC1 [YER019W]

57. IPS phospholipase C (No1)
   H2O + inositol-P-ceramide A (C24) + 1.3228e-05 holo_prot_P40015 => 1D-myo-inositol 3-phosphate + ceramide-1 (C24)  (mitochondrial outer membrane)
   Genes: ISC1 [YER019W]

58. IPS phospholipase C (No1)
   H2O + inositol-P-ceramide A (C26) + 1.3228e-05 holo_prot_P40015 => 1D-myo-inositol 3-phosphate + ceramide-1 (C26)  (mitochondrial outer membrane)
   Genes: ISC1 [YER019W]

59. IPS phospholipase C (No1)
   H2O + inositol-P-ceramide B' (C24) + 1.3228e-05 holo_prot_P40015 => 1D-myo-inositol 3-phosphate + ceramide-2' (C24)  (mitochondrial outer membrane)
   Genes: ISC1 [YER019W]

60. IPS phospholipase C (No1)
   H2O + inositol-P-ceramide B' (C26) + 1.3228e-05 holo_prot_P40015 => 1D-myo-inositol 3-phosphate + ceramide-2' (C26)  (mitochondrial outer membrane)
   Genes: ISC1 [YER019W]

61. IPS phospholipase C (No1)
   H2O + inositol-P-ceramide B (C24) + 1.3228e-05 holo_prot_P40015 => 1D-myo-inositol 3-phosphate + ceramide-2 (C24)  (mitochondrial outer membrane)
   Genes: ISC1 [YER019W]

62. IPS phospholipase C (No1)
   H2O + inositol-P-ceramide B (C26) + 1.3228e-05 holo_prot_P40015 => 1D-myo-inositol 3-phosphate + ceramide-2 (C26)  (mitochondrial outer membrane)
   Genes: ISC1 [YER019W]

63. IPS phospholipase C (No1)
   H2O + inositol-P-ceramide C (C24) + 1.3228e-05 holo_prot_P40015 => 1D-myo-inositol 3-phosphate + ceramide-3 (C24)  (mitochondrial outer membrane)
   Genes: ISC1 [YER019W]

64. IPS phospholipase C (No1)
   H2O + inositol-P-ceramide C (C26) + 1.3228e-05 holo_prot_P40015 => 1D-myo-inositol 3-phosphate + ceramide-3 (C26)  (mitochondrial outer membrane)
   Genes: ISC1 [YER019W]

65. IPS phospholipase C (No1)
   H2O + inositol-P-ceramide D (C24) + 1.3228e-05 holo_prot_P40015 => 1D-myo-inositol 3-phosphate + ceramide-4 (C24)  (mitochondrial outer membrane)
   Genes: ISC1 [YER019W]

66. IPS phospholipase C (No1)
   H2O + inositol-P-ceramide D (C26) + 1.3228e-05 holo_prot_P40015 => 1D-myo-inositol 3-phosphate + ceramide-4 (C26)  (mitochondrial outer membrane)
   Genes: ISC1 [YER019W]

67. IPS phospholipase C (No1)
   H2O + mannosylinositol phosphorylceramide A (C24) + 1.3228e-05 holo_prot_P40015 => ceramide-1 (C24) + mannose-1D-myo-inositol 1-phosphate  (mitochondrial outer membrane)
   Genes: ISC1 [YER019W]

68. IPS phospholipase C (No1)
   H2O + mannosylinositol phosphorylceramide A (C26) + 1.3228e-05 holo_prot_P40015 => ceramide-1 (C26) + mannose-1D-myo-inositol 1-phosphate  (mitochondrial outer membrane)
   Genes: ISC1 [YER019W]

69. IPS phospholipase C (No1)
   H2O + mannosylinositol phosphorylceramide B' (C24) + 1.3228e-05 holo_prot_P40015 => ceramide-2' (C24) + mannose-1D-myo-inositol 1-phosphate  (mitochondrial outer membrane)
   Genes: ISC1 [YER019W]

70. IPS phospholipase C (No1)
   H2O + mannosylinositol phosphorylceramide B' (C26) + 1.3228e-05 holo_prot_P40015 => ceramide-2' (C26) + mannose-1D-myo-inositol 1-phosphate  (mitochondrial outer membrane)
   Genes: ISC1 [YER019W]

71. IPS phospholipase C (No1)
   H2O + mannosylinositol phosphorylceramide B (C24) + 1.3228e-05 holo_prot_P40015 => ceramide-2 (C24) + mannose-1D-myo-inositol 1-phosphate  (mitochondrial outer membrane)
   Genes: ISC1 [YER019W]

72. IPS phospholipase C (No1)
   H2O + mannosylinositol phosphorylceramide B (C26) + 1.3228e-05 holo_prot_P40015 => ceramide-2 (C26) + mannose-1D-myo-inositol 1-phosphate  (mitochondrial outer membrane)
   Genes: ISC1 [YER019W]

73. IPS phospholipase C (No1)
   H2O + mannosylinositol phosphorylceramide C (C24) + 1.3228e-05 holo_prot_P40015 => ceramide-3 (C24) + mannose-1D-myo-inositol 1-phosphate  (mitochondrial outer membrane)
   Genes: ISC1 [YER019W]

74. IPS phospholipase C (No1)
   H2O + mannosylinositol phosphorylceramide C (C26) + 1.3228e-05 holo_prot_P40015 => ceramide-3 (C26) + mannose-1D-myo-inositol 1-phosphate  (mitochondrial outer membrane)
   Genes: ISC1 [YER019W]

75. IPS phospholipase C (No1)
   H2O + mannosylinositol phosphorylceramide D (C24) + 1.3228e-05 holo_prot_P40015 => ceramide-4 (C24) + mannose-1D-myo-inositol 1-phosphate  (mitochondrial outer membrane)
   Genes: ISC1 [YER019W]

76. IPS phospholipase C (No1)
   H2O + mannosylinositol phosphorylceramide D (C26) + 1.3228e-05 holo_prot_P40015 => ceramide-4 (C26) + mannose-1D-myo-inositol 1-phosphate  (mitochondrial outer membrane)
   Genes: ISC1 [YER019W]

77. IPS phospholipase C (No1)
   H2O + inositol phosphomannosylinositol phosphoceramide A (C24) + 1.3228e-05 holo_prot_P40015 => ceramide-1 (C24) + mannose-(1D-myo-inositol 1-phosphate)2  (mitochondrial outer membrane)
   Genes: ISC1 [YER019W]

78. IPS phospholipase C (No1)
   H2O + inositol phosphomannosylinositol phosphoceramide A (C26) + 1.3228e-05 holo_prot_P40015 => ceramide-1 (C26) + mannose-(1D-myo-inositol 1-phosphate)2  (mitochondrial outer membrane)
   Genes: ISC1 [YER019W]

79. IPS phospholipase C (No1)
   H2O + inositol phosphomannosylinositol phosphoceramide B' (C24) + 1.3228e-05 holo_prot_P40015 => ceramide-2' (C24) + mannose-(1D-myo-inositol 1-phosphate)2  (mitochondrial outer membrane)
   Genes: ISC1 [YER019W]

80. IPS phospholipase C (No1)
   H2O + inositol phosphomannosylinositol phosphoceramide B' (C26) + 1.3228e-05 holo_prot_P40015 => ceramide-2' (C26) + mannose-(1D-myo-inositol 1-phosphate)2  (mitochondrial outer membrane)
   Genes: ISC1 [YER019W]

81. IPS phospholipase C (No1)
   H2O + inositol phosphomannosylinositol phosphoceramide B (C24) + 1.3228e-05 holo_prot_P40015 => ceramide-2 (C24) + mannose-(1D-myo-inositol 1-phosphate)2  (mitochondrial outer membrane)
   Genes: ISC1 [YER019W]

82. IPS phospholipase C (No1)
   H2O + inositol phosphomannosylinositol phosphoceramide B (C26) + 1.3228e-05 holo_prot_P40015 => ceramide-2 (C26) + mannose-(1D-myo-inositol 1-phosphate)2  (mitochondrial outer membrane)
   Genes: ISC1 [YER019W]

83. IPS phospholipase C (No1)
   H2O + inositol phosphomannosylinositol phosphoceramide C (C24) + 1.3228e-05 holo_prot_P40015 => ceramide-3 (C24) + mannose-(1D-myo-inositol 1-phosphate)2  (mitochondrial outer membrane)
   Genes: ISC1 [YER019W]

84. IPS phospholipase C (No1)
   H2O + inositol phosphomannosylinositol phosphoceramide C (C26) + 1.3228e-05 holo_prot_P40015 => ceramide-3 (C26) + mannose-(1D-myo-inositol 1-phosphate)2  (mitochondrial outer membrane)
   Genes: ISC1 [YER019W]

85. IPS phospholipase C (No1)
   H2O + inositol phosphomannosylinositol phosphoceramide D (C24) + 1.3228e-05 holo_prot_P40015 => ceramide-4 (C24) + mannose-(1D-myo-inositol 1-phosphate)2  (mitochondrial outer membrane)
   Genes: ISC1 [YER019W]

86. IPS phospholipase C (No1)
   H2O + inositol phosphomannosylinositol phosphoceramide D (C26) + 1.3228e-05 holo_prot_P40015 => ceramide-4 (C26) + mannose-(1D-myo-inositol 1-phosphate)2  (mitochondrial outer membrane)
   Genes: ISC1 [YER019W]

87. IPS phospholipase C (No1)
   H2O [endoplasmic reticulum] + inositol-P-ceramide A (C24) [endoplasmic reticulum] + 1.3228e-05 holo_prot_P40015 [mitochondrial outer membrane] => 1D-myo-inositol 1-phosphate [endoplasmic reticulum] + ceramide-1 (C24) [endoplasmic reticulum]
   Genes: ISC1 [YER019W]

88. IPS phospholipase C (No1)
   H2O [endoplasmic reticulum] + inositol-P-ceramide A (C26) [endoplasmic reticulum] + 1.3228e-05 holo_prot_P40015 [mitochondrial outer membrane] => 1D-myo-inositol 1-phosphate [endoplasmic reticulum] + ceramide-1 (C26) [endoplasmic reticulum]
   Genes: ISC1 [YER019W]

89. IPS phospholipase C (No1)
   H2O [endoplasmic reticulum] + inositol-P-ceramide B' (C24) [endoplasmic reticulum] + 1.3228e-05 holo_prot_P40015 [mitochondrial outer membrane] => 1D-myo-inositol 1-phosphate [endoplasmic reticulum] + ceramide-2' (C24) [endoplasmic reticulum]
   Genes: ISC1 [YER019W]

90. IPS phospholipase C (No1)
   H2O [endoplasmic reticulum] + inositol-P-ceramide B' (C26) [endoplasmic reticulum] + 1.3228e-05 holo_prot_P40015 [mitochondrial outer membrane] => 1D-myo-inositol 1-phosphate [endoplasmic reticulum] + ceramide-2' (C26) [endoplasmic reticulum]
   Genes: ISC1 [YER019W]

91. IPS phospholipase C (No1)
   H2O [endoplasmic reticulum] + inositol-P-ceramide B (C24) [endoplasmic reticulum] + 1.3228e-05 holo_prot_P40015 [mitochondrial outer membrane] => 1D-myo-inositol 1-phosphate [endoplasmic reticulum] + ceramide-2 (C24) [endoplasmic reticulum]
   Genes: ISC1 [YER019W]

92. IPS phospholipase C (No1)
   H2O [endoplasmic reticulum] + inositol-P-ceramide B (C26) [endoplasmic reticulum] + 1.3228e-05 holo_prot_P40015 [mitochondrial outer membrane] => 1D-myo-inositol 1-phosphate [endoplasmic reticulum] + ceramide-2 (C26) [endoplasmic reticulum]
   Genes: ISC1 [YER019W]

93. IPS phospholipase C (No1)
   H2O [endoplasmic reticulum] + inositol-P-ceramide C (C24) [endoplasmic reticulum] + 1.3228e-05 holo_prot_P40015 [mitochondrial outer membrane] => 1D-myo-inositol 1-phosphate [endoplasmic reticulum] + ceramide-3 (C24) [endoplasmic reticulum]
   Genes: ISC1 [YER019W]

94. IPS phospholipase C (No1)
   H2O [endoplasmic reticulum] + inositol-P-ceramide C (C26) [endoplasmic reticulum] + 1.3228e-05 holo_prot_P40015 [mitochondrial outer membrane] => 1D-myo-inositol 1-phosphate [endoplasmic reticulum] + ceramide-3 (C26) [endoplasmic reticulum]
   Genes: ISC1 [YER019W]

95. IPS phospholipase C (No1)
   H2O [endoplasmic reticulum] + inositol-P-ceramide D (C24) [endoplasmic reticulum] + 1.3228e-05 holo_prot_P40015 [mitochondrial outer membrane] => 1D-myo-inositol 1-phosphate [endoplasmic reticulum] + ceramide-4 (C24) [endoplasmic reticulum]
   Genes: ISC1 [YER019W]

96. IPS phospholipase C (No1)
   H2O [endoplasmic reticulum] + inositol-P-ceramide D (C26) [endoplasmic reticulum] + 1.3228e-05 holo_prot_P40015 [mitochondrial outer membrane] => 1D-myo-inositol 1-phosphate [endoplasmic reticulum] + ceramide-4 (C26) [endoplasmic reticulum]
   Genes: ISC1 [YER019W]

97. serine palmitotransferase (arm)
   L-serine + palmitoyl-CoA => pmet_r_0993  (endoplasmic reticulum)
   Genes: (TSC3 [YBR058C-A] and LCB2 [YDR062W] and LCB1 [YMR296C]) or (LCB2 [YDR062W] and LCB1 [YMR296C])

98. serine palmitotransferase (No1)
   0.00018038 holo_prot_P25045 [cytoplasm] + 0.00018038 holo_prot_P40970 [cytoplasm] + 0.00018038 holo_prot_Q3E790 [cytoplasm] + pmet_r_0993 [endoplasmic reticulum] => 3-ketosphinganine [endoplasmic reticulum] + carbon dioxide [endoplasmic reticulum] + coenzyme A [endoplasmic reticulum]
   Genes: TSC3 [YBR058C-A] and LCB2 [YDR062W] and LCB1 [YMR296C]

99. 3-dehydrosphinganine reductase (No1)
   3-ketosphinganine [endoplasmic reticulum] + 2 H+ [endoplasmic reticulum] + NADPH [endoplasmic reticulum] + 0.00025961 holo_prot_P38342 [cytoplasm] => NADP(+) [endoplasmic reticulum] + sphinganine [endoplasmic reticulum]
   Genes: TSC10 [YBR265W]

100. serine palmitotransferase (No2)
   0.00018038 holo_prot_P25045 [cytoplasm] + 0.00018038 holo_prot_P40970 [cytoplasm] + pmet_r_0993 [endoplasmic reticulum] => 3-ketosphinganine [endoplasmic reticulum] + carbon dioxide [endoplasmic reticulum] + coenzyme A [endoplasmic reticulum]
   Genes: LCB2 [YDR062W] and LCB1 [YMR296C]

Subsystem: Sphingolipid metabolism